MapMan bin: Protein modification > phosphorylation > TKL protein kinase superfamily > G-Lectin protein kinase families
Species: Arabidopsis thaliana
Database: MapMan bin assignment (PLAZA 5.0)
Identifier: 18.4.1.24
Parent bin: Protein modification > phosphorylation > TKL protein kinase superfamily
Child terms with annotated genes: Protein modification > phosphorylation > TKL protein kinase superfamily > G-Lectin protein kinase families > protein kinase (SD-1) (24); Protein modification > phosphorylation > TKL protein kinase superfamily > G-Lectin protein kinase families > protein kinase (SD-2) (9)

Protein modification > phosphorylation > TKL protein kinase superfamily > G-Lectin protein kinase families > protein kinase (SD-1) (24):
AT1G61480 AT1G61360 AT1G61500 B120 AT1G11280 AT1G61370 AT1G11300 AT1G61550 SD1-29 AT1G61430 AT1G61420 AT1G11340 AT4G27300 AT1G11303 AT1G61400 AT4G27290 AT1G11330 SD1-13 AT1G61610 AT1G61490 AT4G03230 AT1G61390 RK1 AT1G11410

Protein modification > phosphorylation > TKL protein kinase superfamily > G-Lectin protein kinase families > protein kinase (SD-2) (9):
AT2G41890 AT5G20050 AT1G34300 AT5G24080 AT5G46080 AT5G35370 RLK4 AT2G19130 SD2-5
